EMBL GEMs Devosia enhydra ATCC 23634: Citric Acid Cycle
Organism: Devosia enhydra ATCC 23634
10 reactions and 12 genes.
The model file names no subsystems; reactions are grouped by the subsystem or pathway that their identifiers have in BiGG, VMH, KEGG or MetaCyc, so a group may be only a fragment of its pathway.

- Coenzyme A + S Succinyldihydrolipoamide → Succinyl-CoA + Dihydrolipoamide in the cytosol. Oxoglutarate dehydrogenase (dihydrolipoamide S-succinyltransferase) (EC 2.3.1.61), encoded by WP_072343337.1 or WP_072344171.1.
- ATP + Coenzyme A + Succinate ⇌ ADP + Phosphate + Succinyl-CoA in the cytosol. Succinyl-CoA synthetase (ADP-forming) (EC 6.2.1.5), encoded by WP_072343345.1 and WP_072343351.1.
- Fumarate + H2O ⇌ L-Malate in the cytosol. Fumarase (EC 4.2.1.2), encoded by WP_072344863.1.
- L-Malate + Nicotinamide adenine dinucleotide ⇌ H+ + Nicotinamide adenine dinucleotide - reduced + Oxaloacetate in the cytosol. Malate dehydrogenase (EC 1.1.1.37), encoded by WP_072343354.1 or WP_084603535.1.
- Acetyl-CoA + H2O + Oxaloacetate → Citrate + Coenzyme A + H+ in the cytosol. Citrate synthase (EC 2.3.3.3), encoded by WP_072339310.1.
- Citrate ⇌ Isocitrate in the cytosol. Aconitase (EC 4.2.1.3), encoded by WP_072343222.1.
- Cis-Aconitate + H2O ⇌ Isocitrate in the cytosol. Aconitase (half-reaction B, Isocitrate hydro-lyase) (EC 4.2.1.3), encoded by WP_072343222.1.
- Isocitrate + Nicotinamide adenine dinucleotide phosphate ⇌ 2-Oxoglutarate + CO2 + Nicotinamide adenine dinucleotide phosphate - reduced in the cytosol. Isocitrate dehydrogenase (NADP) (EC 1.1.1.42), encoded by WP_072338567.1.
- 2-Oxoglutarate + Coenzyme A + Nicotinamide adenine dinucleotide → CO2 + Nicotinamide adenine dinucleotide - reduced + Succinyl-CoA in the cytosol. 2-Oxogluterate dehydrogenase (EC 2.3.1.61), encoded by WP_072343324.1 and WP_072343337.1 and WP_072343342.1.
- Citrate ⇌ Cis-Aconitate + H2O in the cytosol. Aconitase (half-reaction A, Citrate hydro-lyase) (EC 4.2.1.3), encoded by WP_072343222.1.